Organism: Fusarium austroafricanum. Proteins placed by automatic annotation (unreviewed entries).

Sub-pathway: L-threonine from L-aspartate
Step 2 of 5: aspartate-semialdehyde dehydrogenase (EC 1.2.1.11). Genes: F53441_751 (A0A8H4PE65)
  L-aspartate 4-semialdehyde + phosphate + NADP(+) = 4-phospho-L-aspartate + NADPH + H(+) [RHEA:24284]
Step 3 of 5: homoserine dehydrogenase (EC 1.1.1.3). Genes: F53441_8943 (A0A8H4KD00), F53441_4997 (A0A8H4KLL4)
  L-homoserine + NADP(+) = L-aspartate 4-semialdehyde + NADPH + H(+) [RHEA:15761]
Step 4 of 5: homoserine kinase (EC 2.7.1.39). Genes: F53441_4486 (A0A8H4NVI8)
  L-homoserine + ATP = O-phospho-L-homoserine + ADP + H(+) [RHEA:13985]

Pathway: L-threonine biosynthesis (amino-acid biosynthesis) in Fusarium austroafricanum.
